Two-component system - Burkholderia latens
KEGG pathway blat02020
Organism: Burkholderia latens (Prokaryotes > Bacteria > Betaproteobacteria > Burkholderia)
The steps and any description are KEGG's general ones. This genome's genes are matched to them by orthology.
Class: Environmental Information Processing > Signal transduction

Two-component signal transduction systems enable bacteria to sense, respond, and adapt to changes in their environment or in their intracellular state. Each two-component system consists of a sensor protein-histidine kinase (HK) and a response regulator (RR). In the prototypical two-component pathway, the sensor HK phosphorylates its own conserved His residue in response to a signal(s) in the environment. Subsequently, the phosphoryl group of HK is transferred onto a specific Asp residue on the RR. The activated RR can then effect changes in cellular physiology, often by regulating gene expression. Two-component pathways thus often enable cells to sense and respond to stimuli by inducing changes in transcription.

Interactions and regulation (reference wiring, genes placed by orthology):
  Key: -> activation, -| inhibition, => induced expression, =| repressed expression, --- binding, -+- dissociation, ..> indirect effect, -/- lost interaction, ... state change.
  Orthophosphate is linked to WK25_06520 [phoR] (relation type not given)
  WK25_06520 [phoR] -> WK25_06515 [phoB] (phosphorylation)
  Potassium cation is linked to WK25_09420 [envZ]/WK25_11635 [envZ] (relation type not given)
  WK25_09420 [envZ]/WK25_11635 [envZ] -> ompR/WK25_09415 [ompR] (phosphorylation)
  D-Glucose is linked to WK25_20135 [rcsC]/WK25_20150 [rcsC] (relation type not given)
  Copper is linked to WK25_19285 [cusS]/WK25_23880 [cusS] (relation type not given)
  WK25_19285 [cusS]/WK25_23880 [cusS] -> WK25_19280 [cusR]/WK25_23885 [cusR] (phosphorylation)
  Potassium cation -> WK25_11150 [kdpD]
  WK25_11150 [kdpD] -> WK25_11145 [kdpE] (phosphorylation)
  WK25_11145 [kdpE] => WK25_11165 [kdpA]; WK25_11160 [kdpB]; WK25_11155 [kdpC]
  WK25_24410 [qseB] => WK25_01520 [fliC]; WK25_01375 [fliA]; WK25_01470 [motA]/WK25_21330 [motA]; WK25_01480 [flhD]/WK25_18710 [flhD]; WK25_01475 [flhC]
  WK25_02515 [tctE]/WK25_20900 [tctE]/WK25_23725 [tctE] -> WK25_02520 [tctD]/WK25_20905 [tctD]/WK25_23720 [tctD] (phosphorylation)
  WK25_09740 [glnD] -> WK25_11690 [glnB]
  WK25_11690 [glnB] -> WK25_10410 [glnL]
  WK25_10410 [glnL] -> WK25_10405 [glnG] (phosphorylation)
  WK25_10405 [glnG] => glnA group (glnA, WK25_10515 [glnA], WK25_14490 [glnA], WK25_26765 [glnA])
  Nitrogen is linked to WK25_10410 [glnL] and WK25_15285 [ntrY] (relation type not given)
  WK25_15285 [ntrY] -> WK25_15280 [ntrX] (phosphorylation)
  Succinate/(S)-Malate/L-Aspartate is linked to WK25_13860 [dctB]/WK25_28485 [dctB] (relation type not given)
  WK25_13860 [dctB]/WK25_28485 [dctB] -> WK25_13855 [dctD]/WK25_28490 [dctD] (phosphorylation)
  WK25_13855 [dctD]/WK25_28490 [dctD] => WK25_03095 [dctA]/WK25_13865 [dctA]/WK25_16685 [dctA]
  WK25_13455 [rpoN]/WK25_16575 [rpoN] => WK25_12810 [pilA]
  the complex of WK25_01455 [cheA]/WK25_22920 [cheA] + WK25_28560 [aer] group (WK25_28560 [aer], WK25_28565 [aer], WK25_01445 [tsr], WK25_07940 [tsr], WK25_21025 [tsr], WK25_25630 [tsr], WK25_28995 [tsr], WK25_04590 [mcp], WK25_06690 [mcp], WK25_07050 [mcp], WK25_13675 [mcp], WK25_19170 [mcp], WK25_19215 [mcp], WK25_21340 [mcp], WK25_23915 [mcp], WK25_24215 [mcp], WK25_24750 [mcp], WK25_26430 [mcp]) + WK25_01450 [cheW] -> WK25_01425 [cheY]/WK25_01460 [cheY]/WK25_22940 [cheY]; WK25_01430 [cheB]/WK25_17565 [cheBR] (phosphorylation)
  WK25_01430 [cheB]/WK25_17565 [cheBR] -| WK25_28560 [aer] group (demethylation)
  WK25_01440 [cheR]/WK25_17565 [cheBR] -> WK25_28560 [aer] group (methylation)
  the complex of WK25_21545 [wspA] + WK25_21550 [wspB]/WK25_21560 [wspD] + WK25_21565 [wspE] -> WK25_22865 [wspR]; WK25_21570 [wspF]/WK25_22870 [wspF] (phosphorylation)
  WK25_21570 [wspF]/WK25_22870 [wspF] -| WK25_21545 [wspA] (demethylation)
  WK25_22865 [wspR] is linked to 3',5'-Cyclic diGMP (relation type not given)
  WK25_21555 [wspC] -> WK25_21545 [wspA] (methylation)
  WK25_15015 [regB] -> WK25_15010 [regA] (phosphorylation)
  WK25_15010 [regA] => WK25_01270 [CYC]/WK25_11955 [CYC]/WK25_24585 [CYC]; WK25_00500 [UQCRFS1]; WK25_00495 [CYTB]; WK25_00490 [CYC1]; WK25_13590 [cydA] group (WK25_13590 [cydA], WK25_16920 [cydA], WK25_17385 [cydA], WK25_28900 [cydA]); WK25_13595 [cydB] group (WK25_13595 [cydB], WK25_16915 [cydB], WK25_17390 [cydB], WK25_28905 [cydB]); WK25_13600 [cydX]
  WK25_14660 [flgM] -| WK25_01375 [fliA]

Genes:
  WK25_06520: PAS domain-containing sensor histidine kinase [K07636; EC 2.7.13.3]
  WK25_06515: two-component system response regulator [K07657]
  WK25_06490: phosphate ABC transporter substrate-binding protein [K02040]
  WK25_09420: histidine kinase [K07638; EC 2.7.13.3]
  WK25_11635: histidine kinase [K07638; EC 2.7.13.3]
  WK25_09415: two-component system response regulator [K07659]
  ompR (WK25_11640): two-component system response regulator [K07659]
  WK25_05365: serine peptidase [K04771; EC 3.4.21.107]
  WK25_12685: peptidase [K04771; EC 3.4.21.107]
  WK25_25090: peptidase S1 [K04771; EC 3.4.21.107]
  WK25_05700: RND transporter MFP subunit [K07799]
  WK25_05695: multidrug transporter [K07788]
  WK25_05690: nodulation protein [K07789]
  WK25_19285: histidine kinase [K07644; EC 2.7.13.3]
  WK25_23880: histidine kinase [K07644; EC 2.7.13.3]
  WK25_19280: two-component system response regulator [K07665]
  WK25_23885: two-component system response regulator [K07665]
  WK25_09505: 5-hydroxyisourate hydrolase [K07127; EC 3.5.2.17]
  WK25_00785: sulfoxide reductase catalytic subunit YedY [K07147; EC 1.8.-.-]
  WK25_00780: sulfoxide reductase heme-binding subunit YedZ [K17247]
  WK25_24410: two-component system response regulator [K07666]
  WK25_01480: transcriptional regulator [K02403]
  WK25_18710: flagellar transcriptional regulator FlhD [K02403]
  WK25_01475: transcriptional regulator [K02402]
  WK25_01520: flagellin [K02406]
  WK25_01375: RNA polymerase subunit sigma-70 [K02405]
  WK25_01470: flagellar motor stator protein MotA [K02556]
  WK25_21330: flagellar motor protein MotA [K02556]
  WK25_11150: sensor protein KdpD [K07646; EC 2.7.13.3]
  WK25_11145: two-component system response regulator [K07667]
  WK25_11165: ATPase [K01546]
  WK25_11160: potassium-transporting ATPase subunit B [K01547; EC 7.2.2.6]
  WK25_11155: potassium-transporting ATPase subunit C [K01548]
  WK25_02515: histidine kinase [K07649; EC 2.7.13.3]
  WK25_20900: histidine kinase [K07649; EC 2.7.13.3]
  WK25_23725: histidine kinase [K07649; EC 2.7.13.3]
  WK25_02520: two-component system response regulator [K07774]
  WK25_20905: two-component system response regulator [K07774]
  WK25_23720: two-component system response regulator [K07774]
  WK25_13695: cytochrome C oxidase subunit I [K02259; EC 1.17.99.9]
  WK25_23835: levansucrase [K00692; EC 2.4.1.10]
  WK25_00005: chromosomal replication initiation protein [K02313]
  WK25_25015: hypothetical protein [K14205; EC 2.3.2.3]
  WK25_07990: multidrug transporter [K18094]
  WK25_07995: multidrug transporter [K18095]
  WK25_25375: D-alanyl-D-alanine dipeptidase [K08641; EC 3.4.13.22]
  WK25_22250: aldolase [K01644; EC 4.1.3.34]
  WK25_28480: malate permease [K11616]
  WK25_20920: histidine kinase [K07675; EC 2.7.13.3]
  WK25_20135: hybrid sensor histidine kinase/response regulator [K07677; EC 2.7.13.3]
  WK25_20150: hybrid sensor histidine kinase/response regulator [K07677; EC 2.7.13.3]
  WK25_20145: LuxR family transcriptional regulator [K07687]
  WK25_20355: LuxR family transcriptional regulator [K07687]
  WK25_26445: helix-turn-helix transcriptional regulator [K07687]
  WK25_14830: LuxR family transcriptional regulator [K07689]
  WK25_20350: histidine kinase [K07679; EC 2.7.13.3]
  ampC (WK25_18470): class C beta-lactamase [K01467; EC 3.5.2.6]
  WK25_11760: hypothetical protein [K27078]
  WK25_11765: spore coat protein U [K27078]
  WK25_08015: fimbrial protein [K07346]
  WK25_11770: pilus assembly protein PapD [K07346]
  WK25_11775: fimbrial protein [K07347]
  WK25_20165: fimbrial protein [K07347]
  WK25_20370: fimbrial protein [K07347]
  WK25_07490: pilus assembly protein [K02651]
  WK25_18885: pilus assembly protein [K02651]
  WK25_18890: pilus assembly protein [K02651]
  WK25_18895: pilus assembly protein [K02651]
  WK25_22720: pilus assembly protein [K02651]
  WK25_07505: Flp pilus assembly protein CpaB [K02279]
  WK25_18910: Flp pilus assembly protein CpaB [K02279]
  WK25_22730: pilus assembly protein CpaB [K02279]
  WK25_07510: hypothetical protein [K02280]
  WK25_18915: secretin [K02280]
  WK25_22735: fimbrial protein [K02280]
  WK25_07515: fimbrial protein [K02282]
  WK25_18940: pilus assembly protein [K02282]
  WK25_22745: fimbrial protein [K02282]
  WK25_07520: pilus assembly protein CpaF [K02283; EC 7.4.2.8]
  WK25_18945: pilus assembly protein CpaF [K02283; EC 7.4.2.8]
  WK25_22750: pilus assembly protein CpaF [K02283; EC 7.4.2.8]
  WK25_07525: pilus assembly protein [K12510]
  WK25_18950: pilus assembly protein TadB [K12510]
  WK25_22755: pilus assembly protein [K12510]
  WK25_07530: hypothetical protein [K12511]
  WK25_18955: type II secretion system protein [K12511]
  WK25_22760: fimbrial protein [K12511]
  WK25_07535: pilus assembly protein [K27079]
  WK25_07545: hypothetical protein [K27080]
  WK25_09740: bifunctional uridylyltransferase/uridylyl-removing protein [K00990; EC 2.7.7.59]
  WK25_11690: transcriptional regulator [K04751]
  WK25_10410: PAS domain-containing sensor histidine kinase [K07708; EC 2.7.13.3]
  WK25_10405: nitrogen regulation protein NR(I) [K07712]
  glnA (WK25_10415): glutamine synthetase [K01915; EC 6.3.1.2]
  WK25_10515: glutamine synthetase [K01915; EC 6.3.1.2]
  WK25_14490: glutamine synthetase [K01915; EC 6.3.1.2]
  WK25_26765: glutamine synthetase [K01915; EC 6.3.1.2]
  WK25_15285: PAS domain-containing sensor histidine kinase [K13598; EC 2.7.13.3]
  WK25_15280: XRE family transcriptional regulator [K13599]
  WK25_24055: short-chain fatty acid transporter [K02106]
  WK25_08650: acetyl-CoA acetyltransferase [K00626; EC 2.3.1.9]
  WK25_13365: acetyl-CoA acetyltransferase [K00626; EC 2.3.1.9]
  WK25_17165: acetyl-CoA acetyltransferase [K00626; EC 2.3.1.9]
  WK25_17825: acetyl-CoA acetyltransferase [K00626; EC 2.3.1.9]
  WK25_13860: ATPase [K10125; EC 2.7.13.3]
  WK25_28485: histidine kinase [K10125; EC 2.7.13.3]
  WK25_13855: Fis family transcriptional regulator [K10126]
  WK25_28490: Fis family transcriptional regulator [K10126]
  WK25_03095: C4-dicarboxylate ABC transporter [K11103]
  WK25_13865: C4-dicarboxylate transporter [K11103]
  WK25_16685: sodium:dicarboxylate symporter [K11103]
  WK25_13455: RNA polymerase sigma-54 factor [K03092]
  WK25_16575: RNA polymerase sigma-54 factor [K03092]
  WK25_12810: general secretion pathway protein GspH [K02650]
  WK25_01440: chemotaxis protein CheR [K00575; EC 2.1.1.80]
  WK25_17565: histidine kinase [K13924; EC 2.1.1.80, 3.1.1.61]
  WK25_04590: chemotaxis protein [K03406]
  WK25_06690: chemotaxis protein [K03406]
  WK25_07050: chemotaxis protein [K03406]
  WK25_13675: hypothetical protein [K03406]
  WK25_19170: chemotaxis protein [K03406]
  WK25_19215: chemotaxis protein [K03406]
  WK25_21340: chemotaxis protein [K03406]
  WK25_23915: chemotaxis protein [K03406]
  WK25_24215: chemotaxis protein [K03406]
  WK25_24750: chemotaxis protein [K03406]
  WK25_26430: hypothetical protein [K03406]
  WK25_01445: chemotaxis protein [K05874]
  WK25_07940: hypothetical protein [K05874]
  WK25_21025: chemotaxis protein [K05874]
  WK25_25630: hypothetical protein [K05874]
  WK25_28995: chemotaxis protein [K05874]
  WK25_28560: aerotaxis receptor Aer [K03776]
  WK25_28565: aerotaxis receptor Aer [K03776]
  WK25_01450: chemotaxis protein CheW [K03408]
  WK25_01455: chemotaxis protein CheA [K03407; EC 2.7.13.3]
  WK25_22920: chemotaxis protein CheA [K03407; EC 2.7.13.3]
  WK25_01425: two-component system response regulator [K03413]
  WK25_01460: two-component system response regulator [K03413]
  WK25_22940: two-component system response regulator [K03413]
  WK25_01430: chemotaxis response regulator protein-glutamate methylesterase [K03412; EC 3.1.1.61, 3.5.1.44]
  WK25_21555: MCP methyltransferase [K13486]
  WK25_21545: chemotaxis protein [K13487]
  WK25_21550: chemotaxis protein CheW [K13488]
  WK25_21560: chemotaxis protein CheW [K13489]
  WK25_21565: hybrid sensor histidine kinase/response regulator [K13490]
  WK25_21570: chemotaxis response regulator protein-glutamate methylesterase [K13491; EC 3.1.1.61]
  WK25_22870: chemotaxis response regulator protein-glutamate methylesterase [K13491; EC 3.1.1.61]
  WK25_22865: diguanylate cyclase response regulator [K11444; EC 2.7.7.65]
  WK25_18520: C4-dicarboxylate ABC transporter [K11688]
  WK25_18525: C4-dicarboxylate ABC transporter permease [K11689]
  WK25_18530: hypothetical protein [K11690]
  artP (WK25_03225): arginine transporter ATP-binding subunit [K10004; EC 7.4.2.1]
  WK25_03220: amino acid ABC transporter permease [K10002]
  WK25_03215: amino acid ABC transporter permease [K10003]
  WK25_03210: ABC transporter [K10001]
  WK25_12325: Crp/Fnr family transcriptional regulator [K10914]
  WK25_20800: enoyl-CoA hydratase [K13816]
  WK25_26925: glutaminase A [K01425; EC 3.5.1.2]
  WK25_15015: histidine kinase [K15011; EC 2.7.13.3]
  WK25_15010: two-component system response regulator [K15012]
  WK25_00500: ubiquinol-cytochrome c reductase iron-sulfur subunit [K00411; EC 7.1.1.8]
  WK25_00495: cytochrome B [K00412]
  WK25_00490: cytochrome C [K00413]
  WK25_01270: cytochrome C [K08738]
  WK25_11955: cytochrome C [K08738]
  WK25_24585: cytochrome C [K08738]
  WK25_13590: cytochrome d terminal oxidase subunit 1 [K00425; EC 7.1.1.7]
  WK25_16920: hypothetical protein [K00425; EC 7.1.1.7]
  WK25_17385: cytochrome D ubiquinol oxidase subunit I [K00425; EC 7.1.1.7]
  WK25_28900: hypothetical protein [K00425; EC 7.1.1.7]
  WK25_13595: cytochrome d ubiquinol oxidase subunit 2 [K00426; EC 7.1.1.7]
  WK25_16915: ubiquinol oxidase subunit II [K00426; EC 7.1.1.7]
  WK25_17390: cytochrome D ubiquinol oxidase subunit II [K00426; EC 7.1.1.7]
  WK25_28905: ubiquinol oxidase subunit II [K00426; EC 7.1.1.7]
  WK25_13600: cyd operon protein YbgT [K00424; EC 7.1.1.7]
  WK25_25905: RND transporter [K12340]
  WK25_18630: sugar ABC transporter substrate-binding protein [K01991]
  WK25_21615: sugar ABC transporter substrate-binding protein [K01991]
  WK25_21780: exopolysaccharide biosynthesis protein [K01991]
  WK25_23455: sugar ABC transporter substrate-binding protein [K01991]
  WK25_10310: phosphotyrosine protein phosphatase [K25307; EC 3.1.3.48]
  WK25_18635: protein tyrosine phosphatase [K25307; EC 3.1.3.48]
  WK25_21620: protein tyrosine phosphatase [K25307; EC 3.1.3.48]
  WK25_21775: exopolysaccharide biosynthesis protein [K25307; EC 3.1.3.48]
  WK25_18640: tyrosine protein kinase [K16692; EC 2.7.10.3]
  WK25_21625: sugar transporter [K16692; EC 2.7.10.3]
  WK25_21785: exopolysaccharide biosynthesis protein [K16692; EC 2.7.10.3]
  WK25_23480: lipopolysaccharide biosynthesis protein [K16692; EC 2.7.10.3]
  WK25_21345: UDP-N-acetyl glucosamine 2-epimerase [K01791; EC 5.1.3.14]
  WK25_21630: UDP-N-acetyl glucosamine 2-epimerase [K01791; EC 5.1.3.14]
  WK25_21635: UDP-N-acetyl-D-mannosaminuronic acid dehydrogenase [K02472; EC 1.1.1.336]
  WK25_25925: acyl-homoserine-lactone synthase [K13061; EC 2.3.1.184]
  WK25_25915: LuxR family transcriptional regulator [K19666]
  WK25_14660: flagellar biosynthesis anti-sigma factor FlgM [K02398]

Compounds on the reference map, across all species:
Oxygen; Orthophosphate; L-Glutamate; D-Glucose; Manganese; Oxaloacetate; Zinc cation; Succinate; L-Aspartate; L-Glutamine; Copper; Nitrite; D-Glucose 6-phosphate; Fumarate; (S)-Malate; Citrate; Acetoacetate; CO; Potassium cation; Nitrate; Hydrogen; Nickel; Magnesium cation; Ubiquinone; Nitric oxide; L-Noradrenaline; Nitrogen; L-Adrenaline; Menaquinone; L-Fucose; Trimethylamine N-oxide; Bacitracin; Tetrathionate; (3R)-3-Hydroxydodecanoyl-[acyl-carrier protein]; 2-Demethylmenaquinone; Fe-enterobactin; Vancomycin; Lead; Polymyxin B; N-(3-(S)-Hydroxybutyryl)homoserine lactone; 3-Hydroxy-palmitic acid methyl ester; Ramoplanin A2; Colistin sulfate; Fe3+; AI-2; 3',5'-Cyclic diGMP; CAI-1; 12-Methyltetradecanoic acid; cis-11-Methyl-2-dodecenoic acid; AIP-1; CSP; AIP-2; AIP-3; AIP-4; AgrD1 peptide

Related pathways:
  Oxidative phosphorylation; Peptidoglycan biosynthesis; Nitrogen metabolism; Bacterial chemotaxis; Flagellar assembly; Bacterial secretion system
